N(7)-methylguanine-tRNA biosynthesis in Habropoda laboriosa

Class: tRNA modification. Proteins placed by automatic annotation (unreviewed entries).

Member: tRNA (guanine(46)-N(7))-methyltransferase (EC 2.1.1.33). Genes: WH47_09403 (A0A0L7RF29)
  guanosine(46) in tRNA + S-adenosyl-L-methionine = N(7)-methylguanosine(46) in tRNA + S-adenosyl-L-homocysteine [RHEA:42708]
Other members. Genes: WH47_03388 (A0A0L7RBP2)
